Ubiquitin mediated proteolysis - Aedes aegypti (yellow fever mosquito)
KEGG pathway aag04120
Organism: Aedes aegypti (yellow fever mosquito) (Eukaryotes > Animals > Insects > Diptera)
Derived from the reference map by orthology, which does not show that the pathway is active here.
Class: Genetic Information Processing > Folding, sorting and degradation

[Genes]
5566847: polyubiquitin-C [K08770]
RpL40 (5568090): ubiquitin-60S ribosomal protein L40 [K02927]
RpS27A (5578156): ubiquitin-40S ribosomal protein S27a [K02977]
Uba1 (5566596): LOW QUALITY PROTEIN: ubiquitin-like modifier-activating enzyme 1 [K03178; EC 6.2.1.45]
Aos1 (5563654): SUMO-activating enzyme subunit 1 [K10684; EC 6.2.1.45]
Uba2 (5573644): SUMO-activating enzyme subunit 2 [K10685; EC 6.2.1.45]
Uba3 (5576075): nedd8-activating enzyme E1 catalytic subunit [K10686; EC 6.2.1.64]
Ubc6 (5573574): ubiquitin-conjugating enzyme E2-17 kDa [K10573; EC 2.3.2.23]
vih (5568296): ubiquitin-conjugating enzyme E2 C [K06688; EC 2.3.2.23]
eff (5577061): ubiquitin-conjugating enzyme E2-17 kDa [K06689; EC 2.3.2.23]
Ubc2 (5565848): ubiquitin-conjugating enzyme E2 E1 isoform X1 [K20217; EC 2.3.2.23]
5575693: NEDD8-conjugating enzyme UBE2F [K10687; EC 2.3.2.34]
Ube2g1 (5573885): ubiquitin-conjugating enzyme E2 G1 isoform X1 [K10575; EC 2.3.2.23]
Ubc7 (5569672): ubiquitin-conjugating enzyme E2 G2 [K04555; EC 2.3.2.23]
UbcE2H (23687938): ubiquitin-conjugating enzyme E2 H [K10576; EC 2.3.2.23]
5569210: SUMO-conjugating enzyme UBC9-B [K10577]
5572386: SUMO-conjugating enzyme UBC9-B [K10577]
5574000: ubiquitin-conjugating enzyme E2 J2 [K04554; EC 2.3.2.23]
Ubc4 (5564232): ubiquitin-conjugating enzyme E2-22 kDa [K04649; EC 2.3.2.23]
Ubc10 (5570014): ubiquitin-conjugating enzyme E2 L3 [K04552; EC 2.3.2.23]
UbcE2M (5571387): NEDD8-conjugating enzyme Ubc12 [K10579; EC 2.3.2.34]
5564895: ubiquitin-conjugating enzyme E2 N [K10580; EC 2.3.2.23]
5567422: (E3-independent) E2 ubiquitin-conjugating enzyme UBE2O [K10581; EC 2.3.2.24]
5564183: LOW QUALITY PROTEIN: ubiquitin-conjugating enzyme E2 Q2 [K10582; EC 2.3.2.23]
5569036: ubiquitin-conjugating enzyme E2Q-like protein 1 [K10582; EC 2.3.2.23]
110680586: ubiquitin-conjugating enzyme E2 R2-like [K02207; EC 2.3.2.23]
5571156: ubiquitin-conjugating enzyme E2 R2 [K02207; EC 2.3.2.23]
5570741: ubiquitin-conjugating enzyme E2 W isoform X1 [K10688; EC 2.3.2.23, 2.3.2.25]
Bruce (5576283): baculoviral IAP repeat-containing protein 6 isoform X1 [K10586; EC 2.3.2.23]
Ube3a (5576407): ubiquitin-protein ligase E3A [K10587; EC 2.3.2.26]
5565466: ubiquitin-protein ligase E3B [K10588; EC 2.3.2.26]
5574955: ubiquitin-protein ligase E3C [K10589; EC 2.3.2.26]
Smurf (5573069): E3 ubiquitin-protein ligase SMURF2 [K04678; EC 2.3.2.26]
Su(dx) (5569077): E3 ubiquitin-protein ligase Su(dx) [K05633; EC 2.3.2.26]
ctrip (23687777): E3 ubiquitin-protein ligase TRIP12 [K10590; EC 2.3.2.26]
5570553: E3 ubiquitin-protein ligase Nedd-4 isoform X1 [K10591; EC 2.3.2.26]
5575004: E3 ubiquitin-protein ligase Nedd-4 isoform X1 [K10591; EC 2.3.2.26]
hyd (5567277): E3 ubiquitin-protein ligase hyd isoform X1 [K10593; EC 2.3.2.26]
HERC2 (5574192): probable E3 ubiquitin-protein ligase HERC2 [K10595; EC 2.3.2.26]
Herc4 (5567090): probable E3 ubiquitin-protein ligase HERC4 isoform X1 [K10615; EC 2.3.2.26]
Ube4A (5563714): ubiquitin conjugation factor E4 A [K10596; EC 2.3.2.27]
Ube4B (5568500): ubiquitin conjugation factor E4 B [K10597; EC 2.3.2.27]
STUB1 (5580255): E3 ubiquitin-protein ligase CHIP [K09561; EC 2.3.2.27]
5575700: peptidyl-prolyl cis-trans isomerase-like 2 [K10598; EC 5.2.1.8]
Prp19 (5566529): pre-mRNA-processing factor 19 [K10599; EC 2.3.2.27]
5571493: RING finger protein 37 [K10600; EC 2.3.2.27]
110680648: E3 ubiquitin-protein ligase Mdm2-like [K06643; EC 2.3.2.27]
Cbl (5572351): E3 ubiquitin-protein ligase CBL-B-B isoform X1 [K04707; EC 2.3.2.27]
park (5564457): E3 ubiquitin-protein ligase parkin [K04556; EC 2.3.2.31]
5572199: LOW QUALITY PROTEIN: E3 ubiquitin-protein ligase sina [K04506; EC 2.3.2.27]
Rchy1 (5566806): RING finger and CHY zinc finger domain-containing protein 1 [K10144; EC 2.3.2.27]
Diap2 (5568196): baculoviral IAP repeat-containing protein 7 [K16060]
Diap1 (5571453): death-associated inhibitor of apoptosis 1 [K16061]
110680252: E3 SUMO-protein ligase PIAS2-like [K04706; EC 2.3.2.-]
5579515: E3 SUMO-protein ligase PIAS2 isoform X1 [K04706; EC 2.3.2.-]
sip3 (5565265): E3 ubiquitin-protein ligase HRD1 [K10601; EC 2.3.2.27]
Fancl (5577653): E3 ubiquitin-protein ligase FANCL [K10606; EC 2.3.2.27]
110680385: uncharacterized protein LOC110680385 [K10608; EC 2.3.2.27]
5563854: E3 ubiquitin-protein ligase TRIM37 [K10608; EC 2.3.2.27]
5565917: uncharacterized protein LOC5565917 [K10608; EC 2.3.2.27]
5567550: E3 ubiquitin-protein ligase TRIM37 [K10608; EC 2.3.2.27]
5576280: E3 ubiquitin-protein ligase TRIM37 isoform X1 [K10608; EC 2.3.2.27]
5576649: E3 ubiquitin-protein ligase TRIM37 [K10608; EC 2.3.2.27]
Roc1a (5565270): RING-box protein 1A isoform X2 [K03868; EC 2.3.2.32]
Cul1 (5578149): cullin-1 [K03347]
SkpA (5571571): S-phase kinase-associated protein 1 [K03094]
slmb (5578007): beta-TrCP [K03362]
Skp2 (5565946): S-phase kinase-associated protein 2 [K03875]
ago (5574535): F-box/WD repeat-containing protein 7 isoform X1 [K10260]
Cul2 (5568516): cullin-2 [K03870]
EloC (5565230): elongin-C [K03872]
EloB (5563664): elongin-B [K03873]
Vhl (5568564): protein Vhl [K03871]
Cul3 (5568867): cullin-3 isoform X2 [K03869]
Keap1 (5566481): kelch-like ECH-associated protein 1 [K10456]
5576682: kelch-like protein 13 [K10447]
RhoBTB (5564816): rho-related BTB domain-containing protein 1 isoform X1 [K07868]
Cul4 (5578219): cullin-4A [K10609]
pic (5574598): DNA damage-binding protein 1 [K10610]
abo (5570236): DET1 homolog [K10571]
Roc2 (5564301): RING-box protein 2 [K10611]
Cul5 (5569092): cullin-5 [K10612]
lmgA (5568943): anaphase-promoting complex subunit 11 [K03358]
morula (5572268): anaphase-promoting complex subunit 2 [K03349]
fzy (110677148): cell division cycle protein 20 homolog [K03363]
cort (5574077): protein cortex isoform X1 [K03363]
110681194: fizzy-related protein homolog [K03364]
fzr (5564880): fizzy-related protein homolog [K03364]
shtd (5564049): anaphase-promoting complex subunit 1 [K03348]
Cdc27 (5564540): cell division cycle protein 27 homolog [K03350]
APC4 (5567788): anaphase-promoting complex subunit 4 [K03351]
ida (5575897): anaphase-promoting complex subunit 5 [K03352]
Cdc16 (5578915): cell division cycle protein 16 homolog [K03353]
APC7 (5574436): anaphase-promoting complex subunit 7 [K03354]
Cdc23 (5577625): cell division cycle protein 23 homolog [K03355]
110679043: anaphase-promoting complex subunit 10-like [K03357]
5570089: anaphase-promoting complex subunit 15 [K25228]
